EMBL GEMs Virgibacillus dakarensis Marseille P3469: Murein Biosynthesis
Organism: Virgibacillus dakarensis Marseille P3469
10 reactions and 7 genes.
The model file names no subsystems; reactions are grouped by the subsystem or pathway that their identifiers have in BiGG, VMH, KEGG or MetaCyc, so a group may be only a fragment of its pathway.

- H2O + Two linked disacharide pentapeptide and tripeptide murein units (uncrosslinked, middle of chain) → D-Alanine + Two linked disacharide tetrapeptide and tripeptide murein units (uncrosslinked, middle of chain) in the periplasm. Murein D,D-carboxypeptidase (murein5p3p) (periplasm) (EC 3.4.16.4), encoded by WP_088050972.1 or WP_088051712.1 or WP_088053485.1.
- 2 Undecaprenyl-diphospho-N-acetylmuramoyl-(N-acetylglucosamine)-L-ala-D-glu-meso-2,6-diaminopimeloyl-D-ala-D-ala [cytosol] → 2 H+ [cytosol] + 2 Undecaprenyl diphosphate [cytosol] + Two linked disacharide pentapeptide murein units (uncrosslinked, middle of chain) [periplasm]. Murein polymerizing transglycosylase, encoded by WP_088050081.1 or WP_088052136.1.
- Two linked disacharide pentapeptide murein units (uncrosslinked, middle of chain) → D-Alanine + Two disacharide linked murein units, pentapeptide crosslinked tetrapeptide (A2pm->D-ala) (middle of chain) in the periplasm. Murein crosslinking transpeptidase 1A:(A2pm->D-ala) (periplasm), encoded by WP_088051375.1 or WP_088052929.1.
- H2O + Two disacharide linked murein units, pentapeptide crosslinked tetrapeptide (A2pm->D-ala) (middle of chain) → D-Alanine + Two disacharide linked murein units, tetrapeptide corsslinked tetrapeptide (A2pm->D-ala) (middle of chain) in the periplasm. Murein D,D-carboxypeptidase (murein5px4p) (periplasm) (EC 3.4.16.4), encoded by WP_088050972.1 or WP_088051712.1 or WP_088053485.1.
- Two linked disacharide pentapeptide murein units (uncrosslinked, middle of chain) → D-Alanyl-D-alanine + Two disacharide linked murein units, pentapeptide corsslinked tripeptide (A2pm->A2pm) (middle of chain) in the periplasm. Murein crosslinking transpeptidase 1B:(A2pm->A2pm) (periplasm), encoded by WP_088051375.1.
- H2O + Two linked disacharide pentapeptide murein units (uncrosslinked, middle of chain) → D-Alanine + Two linked disacharide pentapeptide and tetrapeptide murein units (uncrosslinked, middle of chain) in the periplasm. Murein D,D-carboxypeptidase (murein5p5p) (periplasm) (EC 3.4.16.4), encoded by WP_088050972.1 or WP_088051712.1 or WP_088053485.1.
- H2O + Two linked disacharide pentapeptide and tetrapeptide murein units (uncrosslinked, middle of chain) → D-Alanine + Two linked disacharide tetrapeptide murein units (uncrosslinked, middle of chain) in the periplasm. Murein D,D-carboxypeptidase (murein5p4p) (periplasm) (EC 3.4.16.4), encoded by WP_088050972.1 or WP_088051712.1 or WP_088053485.1.
- Undecaprenyl-diphospho-N-acetylmuramoyl-(N-acetylglucosamine)-L-ala-D-glu-meso-2,6-diaminopimeloyl-D-ala-D-ala [cytosol] + Two linked disacharide pentapeptide murein units (uncrosslinked, middle of chain) [periplasm] → H+ [cytosol] + Undecaprenyl diphosphate [cytosol] + Three linked disacharide pentapeptide murein units (uncrosslinked, middle of chain) [periplasm]. Murein polymerizing transglycosylase 2 (three linked units), no gene assigned.
- Three linked disacharide pentapeptide murein units (uncrosslinked, middle of chain) → 2 D-Alanine + Three disacharide linked murein units (pentapeptide crosslinked tetrapeptide (A2pm->D-ala) tetrapeptide corsslinked tetrapeptide (A2pm->D-ala)) (middle of chain) in the periplasm. Murein crosslinking transpeptidase 1A:(A2pm->D-ala) (periplasm), encoded by WP_088051375.1 or WP_088052929.1.
- H2O + Three disacharide linked murein units (pentapeptide crosslinked tetrapeptide (A2pm->D-ala) tetrapeptide corsslinked tetrapeptide (A2pm->D-ala)) (middle of chain) → D-Alanine + Three disacharide linked murein units (tetrapeptide crosslinked tetrapeptide (A2pm->D-ala) & tetrapeptide corsslinked tetrapeptide (A2pm->D-ala)) (middle of chain) in the periplasm. Murein D,D-carboxypeptidase (murein5px4px4p) (periplasm) (EC 3.4.16.4), encoded by WP_088050972.1 or WP_088051712.1 or WP_088053485.1.